# Sulfur relay system - Prescottella equi
KEGG pathway req04122
Organism: Prescottella equi (Prokaryotes > Bacteria > Actinomycetota > Prescottella)
The steps and any description are KEGG's general ones. This genome's genes are matched to them by orthology.
Class: Genetic Information Processing > Folding, sorting and degradation

Ubiquitin and ubiquitin-like proteins (Ubls) are signalling messengers that control many cellular functions, such as cell proliferation, apoptosis, and DNA repair. It is suggested that Ub-protein modification evolved from prokaryotic sulfurtransfer systems. Molybdenum cofactor (Moco) and thiamin are sulfur-containing cofactors whose biosynthesis includes a key sulfur transfer step that uses unique sulfur carrier proteins, MoaD and ThiS. Ubiquitin, MoaD, and ThiS are all structurally related proteins whose C-termini are activated through adenylation by homologous E1-like enzymes. s2T biosynthesis may share similar chemistry with Moco and thiamin synthesis. In Saccharomyces cerevisiae, Urm1 and Uba4 function as part of a ubl protein conjugation system, though they have sequence homology to bacterial sulfur-transfer enzymes and the ability to function in sulfur transfer.

Interactions and regulation (reference wiring, genes placed by orthology):
- REQ_31690 [iscS] activates REQ_08560 [TST]/REQ_28540 [TST]/REQ_33890 [TST].
- moaD binds moeB.
- moaD activates moaE.
- REQ_31690 [iscS] activates moeB.

Genes:
- REQ_31690: putative aminotransferase [K04487; EC 2.8.1.7]
- REQ_08560: thiosulfate sulfurtransferase [K01011; EC 2.8.1.1, 2.8.1.2]
- REQ_28540: conserved hypothetical protein [K01011; EC 2.8.1.1, 2.8.1.2]
- REQ_33890: putative thiosulfate sulfurtransferase [K01011; EC 2.8.1.1, 2.8.1.2]
- trmU (REQ_31680): tRNA (5-methylaminomethyl-2-thiouridylate)-methyltransferase TrmU [K00566; EC 2.8.1.13]
- moaE (REQ_32230): putative molybdopterin biosynthesis protein MoaE [K03635; EC 2.8.1.12]
- moaA (REQ_32200): molybdopterin biosynthesis protein MoaA [K03639; EC 4.1.99.22]
- moaD (REQ_32190): molybdopterin biosynthesis protein MoaD [K03636]
- moeB (REQ_32980): putative molybdopterin biosynthesis protein MoeB [K21147; EC 2.7.7.80, 2.7.7.-, 2.8.1.11, 2.8.1.-]
- moaC (REQ_32220): putative molybdopterin biosynthesis protein MoaC [K03637; EC 4.6.1.17]
- REQ_39040: putative sulfur transfer protein, ThiS [K03154]
